One subsystem of AGORA2 Paeniclostridium sordellii SSCC26591, a genome-scale metabolic model of Paeniclostridium sordellii SSCC26591, version 2.01: 9 reactions and 7 genes.
Reactions are grouped by the subsystem they have in other AGORA2 strains.

- apoprotein + Coenzyme A => acyl carrier protein + proton + adenosine 3,5-bismonophosphate(4-) in the cytoplasm. acyl-carrier protein synthase (EC 2.7.8.7), encoded by Paeniclostridium_sordellii_SSCC26591__.RAST.CDS.13. MetaNetX MNXR81542.
- 3-methyl-2-oxobutanoate + Water + 5,10-Methylenetetrahydrofolate => 2-Dehydropantoate + 5,6,7,8-Tetrahydrofolate in the cytoplasm. 3-methyl-2-oxobutanoate hydroxymethyltransferase (EC 2.1.2.11), encoded by Paeniclostridium_sordellii_SSCC26591__.RAST.CDS.685. MetaNetX MNXR3626.
- beta-alanine + ATP + (R)-Pantoate => AMP + proton + (R)-Pantothenate + Diphosphate in the cytoplasm. pantothenate synthase (EC 6.3.2.1), encoded by Paeniclostridium_sordellii_SSCC26591__.RAST.CDS.686. MetaNetX MNXR4088.
- ATP + (R)-Pantothenate => D-4-Phosphopantothenate + ADP + proton in the cytoplasm. Pantothenate Kinase (EC 2.7.1.33), encoded by Paeniclostridium_sordellii_SSCC26591__.RAST.CDS.3448. Rhea 16376; KEGG R03018; MetaNetX MNXR103050.
- D-4-Phosphopantothenate + ATP + L-cysteine => N-((R)-4-Phosphopantothenoyl)-L-cysteine + AMP + proton + Diphosphate in the cytoplasm. Phosphopantothenate-Cysteine Ligase (EC 6.3.2.-, 6.3.2.5), encoded by Paeniclostridium_sordellii_SSCC26591__.RAST.CDS.2429. Rhea 25159; KEGG R04230; MetaNetX MNXR103120.
- N-((R)-4-Phosphopantothenoyl)-L-cysteine + proton => Carbon dioxide + Pantetheine 4-phosphate in the cytoplasm. Phosphopantothenoylcysteine Decarboxylase (EC 4.1.1.36), encoded by Paeniclostridium_sordellii_SSCC26591__.RAST.CDS.2429 and Paeniclostridium_sordellii_SSCC26591__.RAST.CDS.2429. Rhea 16796; KEGG R03269; MetaNetX MNXR103098.
- ATP + proton + Pantetheine 4-phosphate => Dephospho-CoA + Diphosphate in the cytoplasm. Phosphopantetheine Adenylyltransferase (Ec 2.7.7.3), encoded by Paeniclostridium_sordellii_SSCC26591__.RAST.CDS.2410. MetaNetX MNXR4514.
- ATP + Dephospho-CoA => ADP + Coenzyme A + proton in the cytoplasm. Dephospho Coenzyme A Kinase (EC 2.7.1.24), encoded by Paeniclostridium_sordellii_SSCC26591__.RAST.CDS.198. Rhea 18248; KEGG R00130; MetaNetX MNXR97762.
- D-4-Phosphopantothenate + CTP + L-cysteine => N-((R)-4-Phosphopantothenoyl)-L-cysteine + CMP + proton + Diphosphate in the cytoplasm. (R)-4-Phosphopantothenate:L-Cysteine Ligase Ec:6.3.2.5, encoded by Paeniclostridium_sordellii_SSCC26591__.RAST.CDS.2429. MetaNetX MNXR4400.

Subsystem: CoA synthesis